Styrene degradation - Paenibacillus baekrokdamisoli
KEGG pathway pbk00643
Organism: Paenibacillus baekrokdamisoli (Prokaryotes > Bacteria > Bacilli > Paenibacillus)
The steps and any description are KEGG's general ones. This genome's genes are matched to them by orthology.
Class: Metabolism > Xenobiotics biodegradation and metabolism

Reactions:
- Acrylamide => Acrylic acid. Acrylic acid + Ammonia <=> Acrylamide + H2O (R05551, EC 3.5.1.4). Catalysed by amidase: gatA_1 (Back11_18670), Back11_43370.
- 3-Vinylcatechol => 2-Hydroxy-6-oxoocta-2,4,7-trienoate. 3-Vinylcatechol + Oxygen <=> 2-Hydroxy-6-oxoocta-2,4,7-trienoate (R05404, EC 1.13.11.2). Catalysed by catechol 2,3-dioxygenase: catE (Back11_55330).
- 2-Phenylacetamide => Phenylacetic acid. 2-Phenylacetamide + H2O <=> Phenylacetic acid + Ammonia (R02540, EC 3.5.1.4). Catalysed by amidase: gatA_1, Back11_43370.
- Phenylacetonitrile => Phenylacetic acid. Phenylacetonitrile + 2 H2O <=> Phenylacetic acid + Ammonia (R07855, EC 3.5.5.1). Catalysed by nitrilase: Back11_31350.
